A KEGG organism pathway
Organism: Ferriphaselus amnicola (Prokaryotes > Bacteria > Betaproteobacteria > Ferriphaselus)
Genes are placed on KEGG's reference pathway by orthology. The organism may not use every step.
Only part of this genome's gene assignments is listed here.

[Reactions]
  L-Tyrosine <=> 3-(4-Hydroxyphenyl)pyruvate. L-Tyrosine + 2-Oxoglutarate <=> 3-(4-Hydroxyphenyl)pyruvate + L-Glutamate (R00734, EC 2.6.1.1, 2.6.1.9). Catalysed by aspartate aminotransferase: OYT1_ch1505; histidinol-phosphate aminotransferase: OYT1_ch0388, OYT1_ch1225.

Name of this pathway: Novobiocin biosynthesis - Ferriphaselus amnicola
KEGG pathway fam00401
Class: Metabolism > Biosynthesis of other secondary metabolites
